# Streptomycin biosynthesis - Flavobacterium davisii
KEGG pathway fdv00521
Organism: Flavobacterium davisii (Prokaryotes > Bacteria > Bacteroidota > Flavobacterium)
The steps and any description are KEGG's general ones. This genome's genes are matched to them by orthology.
Only part of this genome's gene assignments is listed here.
Class: Metabolism > Biosynthesis of other secondary metabolites

Streptomycin is an aminocyclitol-aminoglycoside antibiotic produced by Streptomyces griseus. Streptomycin consists of aminocyclitol (streptidine), 6-deoxyhexose (streptose), and N-methyl-L-glucosamine moieties, which are formed by independent biosynthetic pathways. All of the moieties are derived from D-glucose. The streptidine moiety is synthesized via myo-inositol, which is then oxidized at C-1 and transaminated to give scyllo-inosamine. After phosphorylation, the compound is transamidinated by arginine. The same procedure is repeated at the C-3 position. The streptose moiety is made from D-glucose via a dTDP-glucose pathway. The exact biosynthetic route for the N-methyl-L-glucosamine moiety is unknown, though the biosynthetic gene cluster have been proposed.

## Reactions
- dTDP-4-oxo-6-deoxy-D-glucose <=> dTDP-4-dehydro-beta-L-rhamnose (R06514, EC 5.1.3.13). Catalysed by dTDP-4-dehydrorhamnose 3,5-epimerase: rfbC (JJC05_09235).
- dTDP-4-dehydro-beta-L-rhamnose => dTDP-L-rhamnose. dTDP-L-rhamnose + NADP+ <=> dTDP-4-dehydro-beta-L-rhamnose + NADPH + H+ (R02777, EC 1.1.1.133). Catalysed by dTDP-4-dehydrorhamnose reductase: rfbD (JJC05_09240).
